Cholesterol metabolism in Pheucticus melanocephalus

Class: Steroid metabolism. Proteins placed by automatic annotation (unreviewed entries).

Member: glucosylceramidase (EC 3.2.1.45); galactosylceramidase (EC 3.2.1.46). Genes: Gba_0 (PHEMEL_R08905, A0A7K7D6R2)
  a beta-D-glucosyl-(1<->1')-N-acylsphing-4-enine + H2O = an N-acylsphing-4-enine + D-glucose [RHEA:13269]
  a beta-D-glucosyl-(1<->1')-N-acylsphing-4-enine + cholesterol = cholesteryl 3-beta-D-glucoside + an N-acylsphing-4-enine [RHEA:58264]
  1-(beta-D-galactosyl)-N-dodecanoylsphing-4-enine + cholesterol = cholesteryl 3-beta-D-galactoside + N-dodecanoylsphing-4-enine [RHEA:70255]
  a beta-D-galactosyl-(1<->1')-N-acylsphing-4-enine + cholesterol = cholesteryl 3-beta-D-galactoside + an N-acylsphing-4-enine [RHEA:70235]
  cholesteryl 3-beta-D-glucoside + H2O = cholesterol + D-glucose [RHEA:11956]
  a beta-D-galactosyl-(1<->1')-N-acylsphing-4-enine + H2O = D-galactose + an N-acylsphing-4-enine [RHEA:14297]
  beta-D-glucosyl-N-(9Z-octadecenoyl)-sphing-4E-enine + cholesterol = N-(9Z-octadecenoyl)-sphing-4-enine + cholesteryl 3-beta-D-glucoside [RHEA:58324]
  beta-D-glucosyl-N-dodecanoylsphing-4-enine + cholesterol = N-dodecanoylsphing-4-enine + cholesteryl 3-beta-D-glucoside [RHEA:70307]
  beta-D-glucosyl-(1<->1)-N-octadecanoylsphing-4-enine + cholesterol = cholesteryl 3-beta-D-glucoside + N-octadecanoylsphing-4-enine [RHEA:70311]
  beta-D-glucosyl-N-octanoylsphing-4E-enine + cholesterol = N-octanoylsphing-4-enine + cholesteryl 3-beta-D-glucoside [RHEA:70303]
  beta-D-glucosyl-(1<->1')-N-(15Z-tetracosenoyl)-sphing-4-enine + cholesterol = N-(15Z-tetracosenoyl)-sphing-4-enine + cholesteryl 3-beta-D-glucoside [RHEA:70315]
  a beta-D-xylosyl-(1<->1')-N-acylsphing-4-enine + cholesterol = cholesteryl 3-beta-D-xyloside + an N-acylsphing-4-enine [RHEA:70239]
  beta-D-xylosyl-(1<->1')-N-(9Z-octadecenoyl)-sphing-4-enine + cholesterol = cholesteryl 3-beta-D-xyloside + N-(9Z-octadecenoyl)-sphing-4-enine [RHEA:70251]
Member: adrenodoxin-NADP(+) reductase (EC 1.18.1.6). Genes: Fdxr (PHEMEL_R10428, A0A7K7CV24)
  2 reduced [adrenodoxin] + NADP(+) + H(+) = 2 oxidized [adrenodoxin] + NADPH [RHEA:42312]
Member: glucosylceramidase (EC 3.2.1.45); galactosylceramidase (EC 3.2.1.46). Genes: Gba_3 (PHEMEL_R08908, A0A7K7D7U8)
  beta-D-glucosyl-N-(9Z-octadecenoyl)-sphing-4E-enine + cholesterol = N-(9Z-octadecenoyl)-sphing-4-enine + cholesteryl 3-beta-D-glucoside [RHEA:58324]
  a beta-D-galactosyl-(1<->1')-N-acylsphing-4-enine + cholesterol = cholesteryl 3-beta-D-galactoside + an N-acylsphing-4-enine [RHEA:70235]
  a beta-D-glucosyl-(1<->1')-N-acylsphing-4-enine + cholesterol = cholesteryl 3-beta-D-glucoside + an N-acylsphing-4-enine [RHEA:58264]
  1-(beta-D-galactosyl)-N-dodecanoylsphing-4-enine + cholesterol = cholesteryl 3-beta-D-galactoside + N-dodecanoylsphing-4-enine [RHEA:70255]
  a beta-D-glucosyl-(1<->1')-N-acylsphing-4-enine + H2O = an N-acylsphing-4-enine + D-glucose [RHEA:13269]
  a beta-D-galactosyl-(1<->1')-N-acylsphing-4-enine + H2O = D-galactose + an N-acylsphing-4-enine [RHEA:14297]
  cholesteryl 3-beta-D-glucoside + H2O = cholesterol + D-glucose [RHEA:11956]
  beta-D-glucosyl-(1<->1)-N-octadecanoylsphing-4-enine + cholesterol = cholesteryl 3-beta-D-glucoside + N-octadecanoylsphing-4-enine [RHEA:70311]
  beta-D-xylosyl-(1<->1')-N-(9Z-octadecenoyl)-sphing-4-enine + cholesterol = cholesteryl 3-beta-D-xyloside + N-(9Z-octadecenoyl)-sphing-4-enine [RHEA:70251]
  a beta-D-xylosyl-(1<->1')-N-acylsphing-4-enine + cholesterol = cholesteryl 3-beta-D-xyloside + an N-acylsphing-4-enine [RHEA:70239]
  beta-D-glucosyl-N-octanoylsphing-4E-enine + cholesterol = N-octanoylsphing-4-enine + cholesteryl 3-beta-D-glucoside [RHEA:70303]
  beta-D-glucosyl-(1<->1')-N-(15Z-tetracosenoyl)-sphing-4-enine + cholesterol = N-(15Z-tetracosenoyl)-sphing-4-enine + cholesteryl 3-beta-D-glucoside [RHEA:70315]
  beta-D-glucosyl-N-dodecanoylsphing-4-enine + cholesterol = N-dodecanoylsphing-4-enine + cholesteryl 3-beta-D-glucoside [RHEA:70307]
Member: galactosylceramidase (EC 3.2.1.46); glucosylceramidase (EC 3.2.1.45). Genes: Gba_1 (PHEMEL_R08906, A0A7K7D697)
  beta-D-glucosyl-N-(9Z-octadecenoyl)-sphing-4E-enine + cholesterol = N-(9Z-octadecenoyl)-sphing-4-enine + cholesteryl 3-beta-D-glucoside [RHEA:58324]
  a beta-D-galactosyl-(1<->1')-N-acylsphing-4-enine + cholesterol = cholesteryl 3-beta-D-galactoside + an N-acylsphing-4-enine [RHEA:70235]
  1-(beta-D-galactosyl)-N-dodecanoylsphing-4-enine + cholesterol = cholesteryl 3-beta-D-galactoside + N-dodecanoylsphing-4-enine [RHEA:70255]
  a beta-D-galactosyl-(1<->1')-N-acylsphing-4-enine + H2O = D-galactose + an N-acylsphing-4-enine [RHEA:14297]
  a beta-D-glucosyl-(1<->1')-N-acylsphing-4-enine + cholesterol = cholesteryl 3-beta-D-glucoside + an N-acylsphing-4-enine [RHEA:58264]
  a beta-D-glucosyl-(1<->1')-N-acylsphing-4-enine + H2O = an N-acylsphing-4-enine + D-glucose [RHEA:13269]
  cholesteryl 3-beta-D-glucoside + H2O = cholesterol + D-glucose [RHEA:11956]
  beta-D-glucosyl-(1<->1)-N-octadecanoylsphing-4-enine + cholesterol = cholesteryl 3-beta-D-glucoside + N-octadecanoylsphing-4-enine [RHEA:70311]
  beta-D-xylosyl-(1<->1')-N-(9Z-octadecenoyl)-sphing-4-enine + cholesterol = cholesteryl 3-beta-D-xyloside + N-(9Z-octadecenoyl)-sphing-4-enine [RHEA:70251]
  a beta-D-xylosyl-(1<->1')-N-acylsphing-4-enine + cholesterol = cholesteryl 3-beta-D-xyloside + an N-acylsphing-4-enine [RHEA:70239]
  beta-D-glucosyl-N-dodecanoylsphing-4-enine + cholesterol = N-dodecanoylsphing-4-enine + cholesteryl 3-beta-D-glucoside [RHEA:70307]
  beta-D-glucosyl-N-octanoylsphing-4E-enine + cholesterol = N-octanoylsphing-4-enine + cholesteryl 3-beta-D-glucoside [RHEA:70303]
  beta-D-glucosyl-(1<->1')-N-(15Z-tetracosenoyl)-sphing-4-enine + cholesterol = N-(15Z-tetracosenoyl)-sphing-4-enine + cholesteryl 3-beta-D-glucoside [RHEA:70315]
Member: glucosylceramidase (EC 3.2.1.45); galactosylceramidase (EC 3.2.1.46). Genes: Gba_2 (PHEMEL_R08907, A0A7K7D6G0)
  1-(beta-D-galactosyl)-N-dodecanoylsphing-4-enine + cholesterol = cholesteryl 3-beta-D-galactoside + N-dodecanoylsphing-4-enine [RHEA:70255]
  a beta-D-glucosyl-(1<->1')-N-acylsphing-4-enine + H2O = an N-acylsphing-4-enine + D-glucose [RHEA:13269]
  a beta-D-glucosyl-(1<->1')-N-acylsphing-4-enine + cholesterol = cholesteryl 3-beta-D-glucoside + an N-acylsphing-4-enine [RHEA:58264]
  cholesteryl 3-beta-D-glucoside + H2O = cholesterol + D-glucose [RHEA:11956]
  a beta-D-galactosyl-(1<->1')-N-acylsphing-4-enine + cholesterol = cholesteryl 3-beta-D-galactoside + an N-acylsphing-4-enine [RHEA:70235]
  beta-D-glucosyl-N-(9Z-octadecenoyl)-sphing-4E-enine + cholesterol = N-(9Z-octadecenoyl)-sphing-4-enine + cholesteryl 3-beta-D-glucoside [RHEA:58324]
  a beta-D-galactosyl-(1<->1')-N-acylsphing-4-enine + H2O = D-galactose + an N-acylsphing-4-enine [RHEA:14297]
  beta-D-glucosyl-N-octanoylsphing-4E-enine + cholesterol = N-octanoylsphing-4-enine + cholesteryl 3-beta-D-glucoside [RHEA:70303]
  beta-D-glucosyl-(1<->1')-N-(15Z-tetracosenoyl)-sphing-4-enine + cholesterol = N-(15Z-tetracosenoyl)-sphing-4-enine + cholesteryl 3-beta-D-glucoside [RHEA:70315]
  beta-D-xylosyl-(1<->1')-N-(9Z-octadecenoyl)-sphing-4-enine + cholesterol = cholesteryl 3-beta-D-xyloside + N-(9Z-octadecenoyl)-sphing-4-enine [RHEA:70251]
  a beta-D-xylosyl-(1<->1')-N-acylsphing-4-enine + cholesterol = cholesteryl 3-beta-D-xyloside + an N-acylsphing-4-enine [RHEA:70239]
  beta-D-glucosyl-N-dodecanoylsphing-4-enine + cholesterol = N-dodecanoylsphing-4-enine + cholesteryl 3-beta-D-glucoside [RHEA:70307]
  beta-D-glucosyl-(1<->1)-N-octadecanoylsphing-4-enine + cholesterol = cholesteryl 3-beta-D-glucoside + N-octadecanoylsphing-4-enine [RHEA:70311]
Member: galactosylceramidase (EC 3.2.1.46); glucosylceramidase (EC 3.2.1.45). Genes: Gba_4 (PHEMEL_R10587, A0A7K7DS06)
  1-(beta-D-galactosyl)-N-dodecanoylsphing-4-enine + cholesterol = cholesteryl 3-beta-D-galactoside + N-dodecanoylsphing-4-enine [RHEA:70255]
  a beta-D-galactosyl-(1<->1')-N-acylsphing-4-enine + H2O = D-galactose + an N-acylsphing-4-enine [RHEA:14297]
  a beta-D-glucosyl-(1<->1')-N-acylsphing-4-enine + H2O = an N-acylsphing-4-enine + D-glucose [RHEA:13269]
  cholesteryl 3-beta-D-glucoside + H2O = cholesterol + D-glucose [RHEA:11956]
  a beta-D-galactosyl-(1<->1')-N-acylsphing-4-enine + cholesterol = cholesteryl 3-beta-D-galactoside + an N-acylsphing-4-enine [RHEA:70235]
  beta-D-glucosyl-N-(9Z-octadecenoyl)-sphing-4E-enine + cholesterol = N-(9Z-octadecenoyl)-sphing-4-enine + cholesteryl 3-beta-D-glucoside [RHEA:58324]
  a beta-D-glucosyl-(1<->1')-N-acylsphing-4-enine + cholesterol = cholesteryl 3-beta-D-glucoside + an N-acylsphing-4-enine [RHEA:58264]
  a beta-D-xylosyl-(1<->1')-N-acylsphing-4-enine + cholesterol = cholesteryl 3-beta-D-xyloside + an N-acylsphing-4-enine [RHEA:70239]
  beta-D-glucosyl-N-octanoylsphing-4E-enine + cholesterol = N-octanoylsphing-4-enine + cholesteryl 3-beta-D-glucoside [RHEA:70303]
  beta-D-glucosyl-(1<->1')-N-(15Z-tetracosenoyl)-sphing-4-enine + cholesterol = N-(15Z-tetracosenoyl)-sphing-4-enine + cholesteryl 3-beta-D-glucoside [RHEA:70315]
  beta-D-xylosyl-(1<->1')-N-(9Z-octadecenoyl)-sphing-4-enine + cholesterol = cholesteryl 3-beta-D-xyloside + N-(9Z-octadecenoyl)-sphing-4-enine [RHEA:70251]
  beta-D-glucosyl-N-dodecanoylsphing-4-enine + cholesterol = N-dodecanoylsphing-4-enine + cholesteryl 3-beta-D-glucoside [RHEA:70307]
  beta-D-glucosyl-(1<->1)-N-octadecanoylsphing-4-enine + cholesterol = cholesteryl 3-beta-D-glucoside + N-octadecanoylsphing-4-enine [RHEA:70311]
Other members. Genes: Star (PHEMEL_R12524, A0A7K7D5V5)
